UDP-N-acetyl-alpha-D-glucosamine biosynthesis in Stutzerimonas zhaodongensis

Class: Nucleotide-sugar biosynthesis. Proteins placed by automatic annotation (unreviewed entries).

Sub-pathway: UDP-N-acetyl-alpha-D-glucosamine from N-acetyl-alpha-D-glucosamine 1-phosphate
Step 1 of 1: UDP-N-acetylglucosamine diphosphorylase (EC 2.7.7.23); glucosamine-1-phosphate N-acetyltransferase (EC 2.3.1.157). Genes: glmU (EA797_00150, A0A3M2HUX0)
  N-acetyl-alpha-D-glucosamine 1-phosphate + UTP + H(+) = UDP-N-acetyl-alpha-D-glucosamine + diphosphate [RHEA:13509]
  alpha-D-glucosamine 1-phosphate + acetyl-CoA = N-acetyl-alpha-D-glucosamine 1-phosphate + CoA + H(+) [RHEA:13725]
